Pathway: Pantothenate and CoA biosynthesis - Allostella vacuolata
KEGG pathway svc00770
Organism: Allostella vacuolata (Prokaryotes > Bacteria > Alphaproteobacteria > Allostella)
Derived from the reference map by orthology, which does not show that the pathway is active here.
Class: Metabolism > Metabolism of cofactors and vitamins

## Coenzyme A biosynthesis, pantothenate => CoA (module M00120, complete in this genome)
1. Pantothenate => D-4'-Phosphopantothenate. ATP + Pantothenate <=> ADP + D-4'-Phosphopantothenate (R03018, EC 2.7.1.33). Catalysed by type III pantothenate kinase: coaX (STVA_28580).
2. D-4'-Phosphopantothenate => (R)-4'-Phosphopantothenoyl-L-cysteine. CTP + D-4'-Phosphopantothenate + L-Cysteine <=> CMP + Diphosphate + (R)-4'-Phosphopantothenoyl-L-cysteine (R04231, EC 6.3.2.5). Catalysed by phosphopantothenoylcysteine decarboxylase / phosphopantothenate---cysteine ligase: STVA_55050.
3. (R)-4'-Phosphopantothenoyl-L-cysteine => Pantetheine 4'-phosphate. (R)-4'-Phosphopantothenoyl-L-cysteine <=> Pantetheine 4'-phosphate + CO2 (R03269, EC 4.1.1.36). Catalysed by phosphopantothenoylcysteine decarboxylase / phosphopantothenate---cysteine ligase: STVA_55050.
4. Pantetheine 4'-phosphate <=> Dephospho-CoA. ATP + Pantetheine 4'-phosphate <=> Diphosphate + Dephospho-CoA (R03035, EC 2.7.7.3). Catalysed by pantetheine-phosphate adenylyltransferase: coaD (STVA_37540).
5. Dephospho-CoA => CoA. ATP + Dephospho-CoA <=> ADP + CoA (R00130, EC 2.7.1.24). Catalysed by dephospho-CoA kinase: coaE (STVA_53060).

## Pantothenate biosynthesis, valine/L-aspartate => pantothenate (module M00119, partly present)
1. L-Valine <=> 3-Methyl-2-oxobutanoic acid. L-Valine + 2-Oxoglutarate <=> 3-Methyl-2-oxobutanoic acid + L-Glutamate (R01214, EC 2.6.1.42). Catalysed by branched-chain amino acid aminotransferase: STVA_46020, ilvE2 (STVA_33820), ilvE1 (STVA_48510), STVA_32220, ilvE (STVA_05670), STVA_37440, STVA_11520, STVA_11930, STVA_18960.
2. 3-Methyl-2-oxobutanoic acid => 2-Dehydropantoate. 5,10-Methylenetetrahydrofolate + 3-Methyl-2-oxobutanoic acid + H2O <=> Tetrahydrofolate + 2-Dehydropantoate (R01226, EC 2.1.2.11). Catalysed by 3-methyl-2-oxobutanoate hydroxymethyltransferase: panB (STVA_18120).
3. 2-Dehydropantoate <=> (R)-Pantoate. (R)-Pantoate + NADP+ <=> 2-Dehydropantoate + NADPH + H+ (R02472, EC 1.1.1.169). Catalysed by 2-dehydropantoate 2-reductase: STVA_02130, STVA_33920, STVA_34260, STVA_44160, STVA_37350, STVA_44570, panE (STVA_04470), STVA_11670.
4. New starting compound: L-Aspartate => beta-Alanine. Reaction R00489. No gene is listed for this step.
5. (R)-Pantoate + beta-Alanine => Pantothenate. Reaction R02473. No gene is listed for this step.

## Further reactions
  3-Aminopropanal => beta-Alanine. 3-Aminopropanal + NAD+ + H2O <=> beta-Alanine + NADH + H+ (R00904, EC 1.2.1.3). Catalysed by aldehyde dehydrogenase (NAD+): STVA_14500, STVA_31420.
  Pantetheine 4'-phosphate <=> Dephospho-CoA. Dephospho-CoA + H2O <=> Pantetheine 4'-phosphate + AMP (R03036, EC 3.6.1.9). Catalysed by nucleoside triphosphate diphosphatase: STVA_29470.
  CoA + Apo-[acyl-carrier protein] => Acyl-carrier protein + Adenosine 3',5'-bisphosphate. CoA + Apo-[acyl-carrier protein] <=> Adenosine 3',5'-bisphosphate + Acyl-carrier protein (R01625, EC 2.7.8.7, 2.7.8.-). Catalysed by holo-[acyl-carrier protein] synthase: acpS (STVA_19360); 4'-phosphopantetheinyl transferase: STVA_20090.
  Pyruvate => (S)-2-Acetolactate. (S)-2-Acetolactate + CO2 <=> 2 Pyruvate (R00226, EC 2.2.1.6). Catalysed by acetolactate synthase I/II/III large subunit: STVA_06800, STVA_01780, STVA_36370, STVA_50920, STVA_24690, STVA_19510, STVA_07740, ilvB_1 (STVA_03960), ilvB_2 (STVA_49650), STVA_08210, STVA_54960; acetolactate synthase I/III small subunit: ilvH (STVA_24700).
  (S)-2-Acetolactate => (R)-2,3-Dihydroxy-3-methylbutanoate. (R)-2,3-Dihydroxy-3-methylbutanoate + NADP+ <=> (S)-2-Acetolactate + NADPH + H+ (R04439, EC 1.1.1.86). Catalysed by ketol-acid reductoisomerase: ilvC (STVA_24710).
  (R)-2,3-Dihydroxy-3-methylbutanoate => 3-Methyl-2-oxobutanoic acid. (R)-2,3-Dihydroxy-3-methylbutanoate <=> 3-Methyl-2-oxobutanoic acid + H2O (R04441, EC 4.2.1.9). Catalysed by dihydroxy-acid dehydratase: ilvD1 (STVA_32780), ilvD_2 (STVA_49880).
  5,6-Dihydrouracil => 3-Ureidopropionate. 5,6-Dihydrouracil + H2O <=> 3-Ureidopropionate (R02269, EC 3.5.2.2). Catalysed by dihydropyrimidinase: STVA_30980.
  3-Ureidopropionate => beta-Alanine. 3-Ureidopropionate + H2O <=> beta-Alanine + CO2 + Ammonia (R00905, EC 3.5.1.6). Catalysed by beta-ureidopropionase / N-carbamoyl-L-amino-acid hydrolase: STVA_48290, amaB_2 (STVA_44360), STVA_30360, STVA_16770, STVA_26070, amaB_1 (STVA_40940).
  Pantetheine => Pantetheine 4'-phosphate. ATP + Pantetheine <=> ADP + Pantetheine 4'-phosphate (R02971, EC 2.7.1.33). Catalysed by type III pantothenate kinase: coaX.
  N-((R)-Pantothenoyl)-L-cysteine => (R)-4'-Phosphopantothenoyl-L-cysteine. ATP + N-((R)-Pantothenoyl)-L-cysteine <=> ADP + (R)-4'-Phosphopantothenoyl-L-cysteine (R04391, EC 2.7.1.33). Catalysed by type III pantothenate kinase: coaX.

## Modules complete in this genome
  Valine/isoleucine biosynthesis, pyruvate => valine / 2-oxobutanoate => isoleucine (M00019)
  Coenzyme A biosynthesis, pantothenate => CoA (M00120)
